AGORA2 Megasphaera elsdenii DSM 20460: Purine synthesis
Organism: Megasphaera elsdenii DSM 20460
11 reactions and 10 genes.
Reactions are grouped by the subsystem they have in other AGORA2 strains.

1. adenylsuccinate lyase (ADSL1r), EC 4.3.2.2
   N6-(1,2-Dicarboxyethyl)-AMP <-> AMP + Fumarate  (cytoplasm)
   Genes: g.28311.CDS.1763

2. adenylosuccinate lyase (ADSL2r), EC 4.3.2.2
   (S)-2-[5-Amino-1-(5-phospho-D-ribosyl)imidazole-4-carboxamido]succinate <-> 5-Amino-1-(5-Phospho-D-ribosyl)imidazole-4-carboxamide + Fumarate  (cytoplasm)
   Genes: g.28311.CDS.1763

3. Phosphoribosylaminoimidazolecarboxamide Formyltransferase (AICART), EC 2.1.2.3
   10-Formyltetrahydrofolate + 5-Amino-1-(5-Phospho-D-ribosyl)imidazole-4-carboxamide <-> 5-Formamido-1-(5-phospho-D-ribosyl)imidazole-4-carboxamide + 5,6,7,8-Tetrahydrofolate  (cytoplasm)
   Genes: 907.4.1393_12.peg

4. IMP Cyclohydrolase (IMPC), EC 2.1.2.3, 3.5.4.10
   H2O + IMP <-> 5-Formamido-1-(5-phospho-D-ribosyl)imidazole-4-carboxamide  (cytoplasm)
   Genes: 907.4.1973.peg

5. Glutamine Phosphoribosyldiphosphate Amidotransferase (GLUPRT), EC 2.4.2.14
   L-glutamine + H2O + 5-Phospho-alpha-D-ribose 1-diphosphate -> L-glutamate + Diphosphate + 5-Phospho-beta-D-ribosylamine  (cytoplasm)
   Genes: 907.4.1970.peg

6. phosphoribosylglycinamide synthetase (PRAGS), EC 6.3.4.13
   ATP + Glycine + 5-Phospho-beta-D-ribosylamine -> ADP + N1-(5-Phospho-D-ribosyl)glycinamide + H+ + phosphate  (cytoplasm)
   Genes: 907.4.1974.peg

7. phosphoribosylglycinamide formyltransferase, irreversible (GARFTi), EC 2.1.2.2
   10-Formyltetrahydrofolate + N1-(5-Phospho-D-ribosyl)glycinamide -> N2-Formyl-N1-(5-phospho-D-ribosyl)glycinamide + H+ + 5,6,7,8-Tetrahydrofolate  (cytoplasm)
   Genes: 907.4.1972_3.peg

8. Phosphoribosylformylglycinamidine Synthase (PRFGS), EC 6.3.5.3
   ATP + N2-Formyl-N1-(5-phospho-D-ribosyl)glycinamide + L-glutamine + H2O -> ADP + 2-(Formamido)-N1-(5-phospho-D-ribosyl)acetamidine + L-glutamate + H+ + phosphate  (cytoplasm)
   Genes: 907.4.932_5_6.peg or 907.4.932_5_6.peg

9. phosphoribosylaminoimidazole synthase (PRAIS), EC 6.3.3.1
   ATP + 2-(Formamido)-N1-(5-phospho-D-ribosyl)acetamidine -> ADP + 5-amino-1-(5-phospho-D-ribosyl)imidazole + 2 H+ + phosphate  (cytoplasm)
   Genes: 907.4.1971_8.peg

10. Phosphoribosylaminoimidazole carboxylase (AIRC4), EC 4.1.1.21
   5-amino-1-(5-phospho-D-ribosyl)imidazole + ATP + Bicarbonate -> 5-amino-1-(5-phospho-D-ribosyl)imidazole-4-carboxylate + ADP + H+ + phosphate  (cytoplasm)
   Genes: g.28311.CDS.1931 and unknown gene

11. phosphoribosylaminoimidazolesuccinocarboxamide synthase (PRASCSi), EC 6.3.2.6
   5-amino-1-(5-phospho-D-ribosyl)imidazole-4-carboxylate + L-aspartate + ATP -> (S)-2-[5-Amino-1-(5-phospho-D-ribosyl)imidazole-4-carboxamido]succinate + ADP + H+ + phosphate  (cytoplasm)
   Genes: 907.4.1937_10.peg

Genes: g.28311.CDS.1763, 907.4.1393_12.peg, g.28311.CDS.1931, 907.4.1972_3.peg, 907.4.1970.peg, 907.4.1973.peg, 907.4.1974.peg, 907.4.1971_8.peg, 907.4.1937_10.peg, 907.4.932_5_6.peg